Pathway: Sulfur metabolism - Wielerella bovis
KEGG pathway wbo00920
Organism: Wielerella bovis (Prokaryotes > Bacteria > Betaproteobacteria > Wielerella)
Genes are placed on KEGG's reference pathway by orthology. The organism may not use every step.
Class: Metabolism > Energy metabolism

Cysteine biosynthesis, serine => cysteine (module M00021, complete in this genome):
(1) L-Serine => O-Acetyl-L-serine. L-Serine + Acetyl-CoA <=> O-Acetyl-L-serine + CoA (R00586, EC 2.3.1.30). Catalysed by serine O-acetyltransferase: cysE (MIS45_06965).
(2) O-Acetyl-L-serine + Hydrogen sulfide => L-Cysteine. O-Acetyl-L-serine + Hydrogen sulfide <=> L-Cysteine + Acetate (R00897, EC 2.5.1.47). Catalysed by cysteine synthase: cysK (MIS45_07620).

Further reactions:
- 3-(Methylthio)propanoyl-CoA => 3-(Methylthio)acryloyl-CoA. 3-(Methylthio)propanoyl-CoA + Acceptor <=> 3-(Methylthio)acryloyl-CoA + Reduced acceptor (R11130, EC 1.3.99.41). Catalysed by 3-(methylsulfanyl)propanoyl-CoA dehydrogenase: MIS45_04420.
- O-Succinyl-L-homoserine + Hydrogen sulfide => Succinate + L-Homocysteine. O-Succinyl-L-homoserine + Hydrogen sulfide <=> L-Homocysteine + Succinate (R01288, EC 2.5.1.48, 2.5.1.-). Catalysed by cystathionine gamma-synthase: MIS45_02085; O-succinylhomoserine sulfhydrylase: metZ (MIS45_03180).
- L-Homoserine => O-Succinyl-L-homoserine. Succinyl-CoA + L-Homoserine <=> CoA + O-Succinyl-L-homoserine (R01777, EC 2.3.1.46). Catalysed by homoserine O-acetyltransferase/O-succinyltransferase: MIS45_04570.

Other genes on the map:
- MIS45_02855: sulfate ABC transporter substrate-binding protein [K02048]
- cysT (MIS45_02860): sulfate ABC transporter permease subunit CysT [K02046]
- cysW (MIS45_02865): sulfate ABC transporter permease subunit CysW [K02047]
- MIS45_02885: sulfate ABC transporter ATP-binding protein [K02045; EC 7.3.2.3]

Modules complete in this genome:
- Cysteine biosynthesis, serine => cysteine (M00021)
